Peptidoglycan biosynthesis in Capnocytophaga leadbetteri

Class: Cell wall biogenesis. Proteins placed by automatic annotation (unreviewed entries).

Member: D-alanine--D-alanine ligase (EC 6.3.2.4). Genes: ddl (CGC53_02175, A0A250FCM4)
  2 D-alanine + ATP = D-alanyl-D-alanine + ADP + phosphate + H(+) [RHEA:11224]
Member: UDP-N-acetylmuramate dehydrogenase (EC 1.3.1.98). Genes: murB (CGC53_01440, A0A250F7K4)
  UDP-N-acetyl-alpha-D-muramate + NADP(+) = UDP-N-acetyl-3-O-(1-carboxyvinyl)-alpha-D-glucosamine + NADPH + H(+) [RHEA:12248]
Member: glutamate racemase (EC 5.1.1.3). Genes: murI (CGC53_01670, A0A250FAS0)
  L-glutamate = D-glutamate [RHEA:12813]
Member: UDP-N-acetylmuramoyl-L-alanine--D-glutamate ligase (EC 6.3.2.9). Genes: murD (CGC53_03710, A0A250FC01)
  UDP-N-acetyl-alpha-D-muramoyl-L-alanine + D-glutamate + ATP = UDP-N-acetyl-alpha-D-muramoyl-L-alanyl-D-glutamate + ADP + phosphate + H(+) [RHEA:16429]
Member: UDP-N-acetylglucosamine 1-carboxyvinyltransferase (EC 2.5.1.7). Genes: murA (CGC53_09235, A0A250FBJ4)
  phosphoenolpyruvate + UDP-N-acetyl-alpha-D-glucosamine = UDP-N-acetyl-3-O-(1-carboxyvinyl)-alpha-D-glucosamine + phosphate [RHEA:18681]
Member: UDP-N-acetylmuramate--L-alanine ligase (EC 6.3.2.8). Genes: murC (CGC53_10540, A0A250FFC4)
  UDP-N-acetyl-alpha-D-muramate + L-alanine + ATP = UDP-N-acetyl-alpha-D-muramoyl-L-alanine + ADP + phosphate + H(+) [RHEA:23372]
Member: UDP-N-acetylmuramoyl-L-alanyl-D-glutamate--2,6-diaminopimelate ligase (EC 6.3.2.13). Genes: murE (CGC53_09095, A0A250FEN7)
  UDP-N-acetyl-alpha-D-muramoyl-L-alanyl-D-glutamate + meso-2,6-diaminopimelate + ATP = UDP-N-acetyl-alpha-D-muramoyl-L-alanyl-gamma-D-glutamyl-meso-2,6-diaminopimelate + ADP + phosphate + H(+) [RHEA:23676]
Member: UDP-N-acetylmuramoyl-tripeptide--D-alanyl-D-alanine ligase (EC 6.3.2.10). Genes: murF (CGC53_06290, A0A250FCH4)
  D-alanyl-D-alanine + UDP-N-acetyl-alpha-D-muramoyl-L-alanyl-gamma-D-glutamyl-meso-2,6-diaminopimelate + ATP = UDP-N-acetyl-alpha-D-muramoyl-L-alanyl-gamma-D-glutamyl-meso-2,6-diaminopimeloyl-D-alanyl-D-alanine + ADP + phosphate + H(+) [RHEA:28374]
Member: phospho-N-acetylmuramoyl-pentapeptide-transferase (EC 2.7.8.13). Genes: mraY (CGC53_09190, A0A250FBK6)
  UDP-N-acetyl-alpha-D-muramoyl-L-alanyl-gamma-D-glutamyl-meso-2,6-diaminopimeloyl-D-alanyl-D-alanine + di-trans,octa-cis-undecaprenyl phosphate = di-trans,octa-cis-undecaprenyl diphospho-N-acetyl-alpha-D-muramoyl-L-alanyl-D-glutamyl-meso-2,6-diaminopimeloyl-D-alanyl-D-alanine + UMP [RHEA:28386]
Member: undecaprenyldiphospho-muramoylpentapeptide beta-N-acetylglucosaminyltransferase (EC 2.4.1.227). Genes: murG (CGC53_10550, A0A250FCA2)
  di-trans,octa-cis-undecaprenyl diphospho-N-acetyl-alpha-D-muramoyl-L-alanyl-D-glutamyl-meso-2,6-diaminopimeloyl-D-alanyl-D-alanine + UDP-N-acetyl-alpha-D-glucosamine = di-trans,octa-cis-undecaprenyl diphospho-[N-acetyl-alpha-D-glucosaminyl-(1->4)]-N-acetyl-alpha-D-muramoyl-L-alanyl-D-glutamyl-meso-2,6-diaminopimeloyl-D-alanyl-D-alanine + UDP + H(+) [RHEA:31227]
Other members. Genes: CGC53_00875 (A0A250F7A4)
